# Homologous recombination - Streptococcus parasuis
KEGG pathway spab03440
Organism: Streptococcus parasuis (Prokaryotes > Bacteria > Bacilli > Streptococcus)
Projected from a reference pathway through KEGG orthologs, so not all of it need apply to this organism.
Class: Genetic Information Processing > Replication and repair

Genes
recJ (KQ224_01735): single-stranded-DNA-specific exonuclease RecJ [K07462; EC 3.1.-.-]
KQ224_04425: single-stranded DNA-binding protein [K03111]
KQ224_07695: single-stranded DNA-binding protein [K03111]
recF (KQ224_06835): DNA replication/repair protein RecF [K03629]
recO (KQ224_06570): DNA repair protein RecO [K03584]
recR (KQ224_03290): recombination mediator RecR [K06187]
recA (KQ224_06315): recombinase RecA [K03553]
polA (KQ224_10070): DNA polymerase I [K02335; EC 2.7.7.7]
ruvA (KQ224_06330): Holliday junction branch migration protein RuvA [K03550]
ruvB (KQ224_06365): Holliday junction branch migration DNA helicase RuvB [K03551; EC 5.6.2.4]
recG (KQ224_05450): ATP-dependent DNA helicase RecG [K03655; EC 5.6.2.4]
KQ224_08055: ATP-dependent RecD-like DNA helicase [K03581; EC 3.1.11.5]
KQ224_02745: DNA polymerase III subunit alpha [K02337; EC 2.7.7.7]
KQ224_05640: PolC-type DNA polymerase III [K03763; EC 2.7.7.7]
dnaN (KQ224_06760): DNA polymerase III subunit beta [K02338; EC 2.7.7.7]
dnaX (KQ224_09355): DNA polymerase III subunit gamma/tau [K02343; EC 2.7.7.7]
holA (KQ224_03210): DNA polymerase III subunit delta [K02340; EC 2.7.7.7]
KQ224_10525: DNA polymerase III subunit delta' [K02341; EC 2.7.7.7]
KQ224_05145: primosomal protein N' [K04066; EC 5.6.2.4]
